EMBL GEMs Gloeomargarita lithophora Alchichica D10: Murein Biosynthesis
Organism: Gloeomargarita lithophora Alchichica D10
13 reactions and 3 genes.
The model file names no subsystems; reactions are grouped by the subsystem or pathway that their identifiers have in BiGG, VMH, KEGG or MetaCyc, so a group may be only a fragment of its pathway.

1. Murein D,D-carboxypeptidase (murein5p3p) (periplasm), EC 3.4.16.4
   H2O + Two linked disacharide pentapeptide and tripeptide murein units (uncrosslinked, middle of chain) -> D-Alanine + Two linked disacharide tetrapeptide and tripeptide murein units (uncrosslinked, middle of chain)  (periplasm)
   Genes: WP_071454084.1

2. Murein L,D-carboxypeptidase (murein4p3p) (periplasm), EC 3.4.17.13
   H2O + Two linked disacharide tetrapeptide and tripeptide murein units (uncrosslinked, middle of chain) -> D-Alanine + Two linked disacharide tripeptide murein units (uncrosslinked, middle of chain)  (periplasm)

3. Murein polymerizing transglycosylase
   2 Undecaprenyl-diphospho-N-acetylmuramoyl-(N-acetylglucosamine)-L-ala-D-glu-meso-2,6-diaminopimeloyl-D-ala-D-ala [cytosol] -> 2 H+ [cytosol] + 2 Undecaprenyl diphosphate [cytosol] + Two linked disacharide pentapeptide murein units (uncrosslinked, middle of chain) [periplasm]
   Genes: WP_084111898.1

4. Murein crosslinking transpeptidase 1A:(A2pm->D-ala) (periplasm)
   Two linked disacharide pentapeptide murein units (uncrosslinked, middle of chain) -> D-Alanine + Two disacharide linked murein units, pentapeptide crosslinked tetrapeptide (A2pm->D-ala) (middle of chain)  (periplasm)
   Genes: WP_071453686.1

5. Murein D,D-carboxypeptidase (murein5px4p) (periplasm), EC 3.4.16.4
   H2O + Two disacharide linked murein units, pentapeptide crosslinked tetrapeptide (A2pm->D-ala) (middle of chain) -> D-Alanine + Two disacharide linked murein units, tetrapeptide corsslinked tetrapeptide (A2pm->D-ala) (middle of chain)  (periplasm)
   Genes: WP_071454084.1

6. Murein crosslinking transpeptidase 1B:(A2pm->A2pm) (periplasm)
   Two linked disacharide pentapeptide murein units (uncrosslinked, middle of chain) -> D-Alanyl-D-alanine + Two disacharide linked murein units, pentapeptide corsslinked tripeptide (A2pm->A2pm) (middle of chain)  (periplasm)
   Genes: WP_071453686.1

7. Murein L,D-carboxypeptidase (murein5px3p) (periplasm), EC 3.4.17.13
   H2O + Two disacharide linked murein units, pentapeptide corsslinked tripeptide (A2pm->A2pm) (middle of chain) -> D-Alanyl-D-alanine + Two disacharide linked murein units, tripeptide crosslinked tripeptide (A2pm->A2pm) (middle of chain)  (periplasm)

8. Murein D,D-carboxypeptidase (murein5p5p) (periplasm), EC 3.4.16.4
   H2O + Two linked disacharide pentapeptide murein units (uncrosslinked, middle of chain) -> D-Alanine + Two linked disacharide pentapeptide and tetrapeptide murein units (uncrosslinked, middle of chain)  (periplasm)
   Genes: WP_071454084.1

9. Murein D,D-carboxypeptidase (murein5p4p) (periplasm), EC 3.4.16.4
   H2O + Two linked disacharide pentapeptide and tetrapeptide murein units (uncrosslinked, middle of chain) -> D-Alanine + Two linked disacharide tetrapeptide murein units (uncrosslinked, middle of chain)  (periplasm)
   Genes: WP_071454084.1

10. Murein L,D-carboxypeptidase (murein4p4p) (periplasm), EC 3.4.17.13
   H2O + Two linked disacharide tetrapeptide murein units (uncrosslinked, middle of chain) -> D-Alanine + Two linked disacharide tetrapeptide and tripeptide murein units (uncrosslinked, middle of chain)  (periplasm)

11. Murein polymerizing transglycosylase 2 (three linked units)
   Undecaprenyl-diphospho-N-acetylmuramoyl-(N-acetylglucosamine)-L-ala-D-glu-meso-2,6-diaminopimeloyl-D-ala-D-ala [cytosol] + Two linked disacharide pentapeptide murein units (uncrosslinked, middle of chain) [periplasm] -> H+ [cytosol] + Undecaprenyl diphosphate [cytosol] + Three linked disacharide pentapeptide murein units (uncrosslinked, middle of chain) [periplasm]

12. Murein crosslinking transpeptidase 1A:(A2pm->D-ala) (periplasm)
   Three linked disacharide pentapeptide murein units (uncrosslinked, middle of chain) -> 2 D-Alanine + Three disacharide linked murein units (pentapeptide crosslinked tetrapeptide (A2pm->D-ala) tetrapeptide corsslinked tetrapeptide (A2pm->D-ala)) (middle of chain)  (periplasm)
   Genes: WP_071453686.1

13. Murein D,D-carboxypeptidase (murein5px4px4p) (periplasm), EC 3.4.16.4
   H2O + Three disacharide linked murein units (pentapeptide crosslinked tetrapeptide (A2pm->D-ala) tetrapeptide corsslinked tetrapeptide (A2pm->D-ala)) (middle of chain) -> D-Alanine + Three disacharide linked murein units (tetrapeptide crosslinked tetrapeptide (A2pm->D-ala) & tetrapeptide corsslinked tetrapeptide (A2pm->D-ala)) (middle of chain)  (periplasm)
   Genes: WP_071454084.1